A KEGG organism pathway
Organism: Contarinia nasturtii (swede midge) (Eukaryotes > Animals > Insects > Diptera)
Derived from the reference map by orthology, which does not show that the pathway is active here.

[Reaction sequence 1]
Step 1: L-Glutamate => 4-Aminobutanoate. L-Glutamate <=> 4-Aminobutanoate + CO2 (R00261, EC 4.1.1.15). Catalysed by glutamate decarboxylase: Gad1 (116344211).
Step 2: 4-Aminobutanoate <=> Succinate semialdehyde. 4-Aminobutanoate + 2-Oxoglutarate <=> Succinate semialdehyde + L-Glutamate (R01648, EC 2.6.1.19). Catalysed by 4-aminobutyrate aminotransferase / (S)-3-amino-2-methylpropionate transaminase: Gabat (116339258).
Step 3: Succinate semialdehyde => Succinate. Succinate semialdehyde + NAD+ + H2O <=> Succinate + NADH + H+ (R00713, EC 1.2.1.24). Catalysed by succinate-semialdehyde dehydrogenase: Ssadh (116338919).

[Reaction sequence 2 (genes listed for only part of it)]
Step 1: Acetyl-CoA <=> Acetoacetyl-CoA. 2 Acetyl-CoA <=> CoA + Acetoacetyl-CoA (R00238, EC 2.3.1.9). Catalysed by acetyl-CoA C-acetyltransferase: 116344007, Acat1 (116345612), Acat2 (116342877).
Step 2: Acetoacetyl-CoA + Acetyl-CoA => (S)-3-Hydroxy-3-methylglutaryl-CoA. (S)-3-Hydroxy-3-methylglutaryl-CoA + CoA <=> Acetyl-CoA + H2O + Acetoacetyl-CoA (R01978, EC 2.3.3.10). Catalysed by hydroxymethylglutaryl-CoA synthase: 116345030.
Step 3: (S)-3-Hydroxy-3-methylglutaryl-CoA => Acetoacetate + Acetyl-CoA. (S)-3-Hydroxy-3-methylglutaryl-CoA <=> Acetyl-CoA + Acetoacetate (R01360, EC 4.1.3.4). Catalysed by hydroxymethylglutaryl-CoA lyase: 116345412.
Step 4: Acetoacetate <=> (R)-3-Hydroxybutanoate. (R)-3-Hydroxybutanoate + NAD+ <=> Acetoacetate + NADH + H+ (R01361, EC 1.1.1.30). Catalysed by 3-hydroxybutyrate dehydrogenase: sro (116349979), 116342952.
Step 5: From the product of step 3: Acetoacetate => Acetone. Reaction R01366. No gene is listed for this step.

[Further reactions]
Acetoacetate <=> Acetoacetyl-CoA. Succinyl-CoA + Acetoacetate <=> Succinate + Acetoacetyl-CoA (R00410, EC 2.8.3.5). Catalysed by 3-oxoacid CoA-transferase: SCOT (116345685).
Butanoyl-CoA => Crotonoyl-CoA. Butanoyl-CoA + FAD <=> FADH2 + Crotonoyl-CoA (R01175, EC 1.3.8.1). Catalysed by butyryl-CoA dehydrogenase: 116346387, Arc42 (116349695).
Crotonoyl-CoA <=> (S)-3-Hydroxybutanoyl-CoA. (S)-3-Hydroxybutanoyl-CoA <=> Crotonoyl-CoA + H2O (R03026, EC 4.2.1.17). Catalysed by enoyl-CoA hydratase: Echs1 (116352092); enoyl-CoA hydratase / long-chain 3-hydroxyacyl-CoA dehydrogenase: Mtpalpha (116336882).
(S)-3-Hydroxybutanoyl-CoA <=> Acetoacetyl-CoA. (S)-3-Hydroxybutanoyl-CoA + NAD+ <=> Acetoacetyl-CoA + NADH + H+ (R01975, EC 1.1.1.35). Catalysed by 3-hydroxyacyl-CoA dehydrogenase: 116343335.
2-Oxoglutarate => 2-Hydroxyglutarate. 2-Hydroxyglutarate + FAD <=> 2-Oxoglutarate + FADH2 (R03534, EC 1.1.99.2). Catalysed by 2-hydroxyglutarate dehydrogenase: L2HGDH (116337955).

[Compounds on the reference map, across all species]
Pyruvate; Acetyl-CoA; L-Glutamate; 2-Oxoglutarate; Succinate; Succinyl-CoA; Fumarate; Methanol; Butanoyl-CoA; Acetoacetate; Acetone; Succinate semialdehyde; Butanoic acid; Acetoacetyl-CoA; 4-Aminobutanoate; (S)-3-Hydroxy-3-methylglutaryl-CoA; (R)-Malate; Diacetyl; (R)-Acetoin; Crotonoyl-CoA; 4-Hydroxybutanoic acid; (R)-3-Hydroxybutanoate; (S)-3-Hydroxybutanoyl-CoA; Maleic acid; Butanal; (S)-Acetoin; Propan-2-ol; Vinylacetyl-CoA; Glutaconyl-1-CoA; Butanoylphosphate; 2-Hydroxyglutarate; (R,R)-Butane-2,3-diol; (S,S)-Butane-2,3-diol; 2-Hydroxyglutaryl-CoA; (R)-3-Hydroxybutanoyl-CoA; (R)-3-((R)-3-Hydroxybutanoyloxy)butanoate; (S)-2-Acetolactate; 1-Butanol; Poly-beta-hydroxybutyrate; 3-Butynoate; 3-Butyn-1-al; 3-Butyn-1-ol; 4-Hydroxybutyryl-CoA; Methyl acetate; meso-2,3-Butanediol; Propane; Butane

The pathway described above: Butanoate metabolism - Contarinia nasturtii (swede midge)
KEGG pathway cns00650
Class: Metabolism > Carbohydrate metabolism

[Modules complete in this genome]
GABA (gamma-Aminobutyrate) shunt (M00027)

[Related pathways]
Glycolysis / Gluconeogenesis; Citrate cycle (TCA cycle); Alanine, aspartate and glutamate metabolism; Arginine and proline metabolism; Pyruvate metabolism; Vitamin B6 metabolism
